Organism: Paracidovorax avenae ATCC 19860. Proteins placed by automatic annotation (unreviewed entries).

Sub-pathway: CMP-3-deoxy-D-manno-octulosonate from 3-deoxy-D-manno-octulosonate and CTP
Step 1 of 1: 3-deoxy-manno-octulosonate cytidylyltransferase (EC 2.7.7.38). Genes: kdsB (Acav_2646, F0Q2B0)
  3-deoxy-alpha-D-manno-oct-2-ulosonate + CTP = CMP-3-deoxy-beta-D-manno-octulosonate + diphosphate [RHEA:23448]

Pathway: CMP-3-deoxy-D-manno-octulosonate biosynthesis (nucleotide-sugar biosynthesis) in Paracidovorax avenae ATCC 19860.
